Protein biosynthesis > organelle machinery > translation initiation > initiation factor (IF-3)
Avicennia marina, MapMan bin assignment (PLAZA 5.0)

Identifier: 17.7.3.4
Parent bin: Protein biosynthesis > organelle machinery > translation initiation

Genes assigned to this bin (2):
- MSTRG.10705
- MSTRG.16924
